Pathway: Phenylalanine, tyrosine and tryptophan biosynthesis - Rahnella bonaserana
KEGG pathway rbon00400
Organism: Rahnella bonaserana (Prokaryotes > Bacteria > Enterobacteria > Rahnella)
Genes are placed on KEGG's reference pathway by orthology. The organism may not use every step.
Class: Metabolism > Amino acid metabolism

Shikimate pathway, phosphoenolpyruvate + erythrose-4P => chorismate (module M00022, complete in this genome):
Step 1: Phosphoenolpyruvate + D-Erythrose 4-phosphate => 2-Dehydro-3-deoxy-D-arabino-heptonate 7-phosphate. Phosphoenolpyruvate + D-Erythrose 4-phosphate + H2O <=> 2-Dehydro-3-deoxy-D-arabino-heptonate 7-phosphate + Orthophosphate (R01826, EC 2.5.1.54). Catalysed by 3-deoxy-7-phosphoheptulonate synthase: QNM34_03660, QNM34_14210, aroG (QNM34_16100).
Step 2: 2-Dehydro-3-deoxy-D-arabino-heptonate 7-phosphate => 3-Dehydroquinate. 2-Dehydro-3-deoxy-D-arabino-heptonate 7-phosphate <=> 3-Dehydroquinate + Orthophosphate (R03083, EC 4.2.3.4). Catalysed by 3-dehydroquinate synthase: aroB (QNM34_01235).
Step 3: 3-Dehydroquinate <=> 3-Dehydroshikimate. 3-Dehydroquinate <=> 3-Dehydroshikimate + H2O (R03084, EC 4.2.1.10). Catalysed by 3-dehydroquinate dehydratase II: aroQ (QNM34_13275), aroQ (QNM34_20420).
Step 4: 3-Dehydroshikimate <=> Shikimate. Shikimate + NADP+ <=> 3-Dehydroshikimate + NADPH + H+ (R02413, EC 1.1.1.25). Catalysed by shikimate dehydrogenase: aroE (QNM34_01740), QNM34_18530.
Step 5: Shikimate => Shikimate 3-phosphate. ATP + Shikimate <=> ADP + Shikimate 3-phosphate (R02412, EC 2.7.1.71). Catalysed by shikimate kinase: aroK (QNM34_01230), aroL (QNM34_17525).
Step 6: Shikimate 3-phosphate <=> 5-O-(1-Carboxyvinyl)-3-phosphoshikimate. Phosphoenolpyruvate + Shikimate 3-phosphate <=> Orthophosphate + 5-O-(1-Carboxyvinyl)-3-phosphoshikimate (R03460, EC 2.5.1.19). Catalysed by 3-phosphoshikimate 1-carboxyvinyltransferase: aroA (QNM34_07520).
Step 7: 5-O-(1-Carboxyvinyl)-3-phosphoshikimate => Chorismate. 5-O-(1-Carboxyvinyl)-3-phosphoshikimate <=> Chorismate + Orthophosphate (R01714, EC 4.2.3.5). Catalysed by chorismate synthase: aroC (QNM34_06215).

Phenylalanine biosynthesis, chorismate => phenylpyruvate => phenylalanine (module M00024, complete in this genome):
Step 1: Chorismate <=> Prephenate (R01715, EC 5.4.99.5). Catalysed by chorismate mutase / prephenate dehydratase: pheA (QNM34_03670); chorismate mutase / prephenate dehydrogenase: tyrA (QNM34_03665).
Step 2: Prephenate => Phenylpyruvate. Prephenate <=> Phenylpyruvate + H2O + CO2 (R01373, EC 4.2.1.51, 4.2.1.91). Catalysed by cyclohexadienyl dehydratase: QNM34_20710; chorismate mutase / prephenate dehydratase: pheA.
Step 3: Phenylpyruvate <=> L-Phenylalanine. L-Phenylalanine + 2-Oxoglutarate <=> Phenylpyruvate + L-Glutamate (R00694, EC 2.6.1.1, 2.6.1.57, 2.6.1.9). Catalysed by aspartate aminotransferase: QNM34_07625; histidinol-phosphate aminotransferase: hisC (QNM34_12785); aromatic-amino-acid transaminase: QNM34_20695.

Tyrosine biosynthesis, chorismate => HPP => tyrosine (module M00025, complete in this genome):
Step 1: Chorismate <=> Prephenate. Reaction R01715 (pheA, tyrA), as in step 1 of module M00024.
Step 2: Prephenate <=> 3-(4-Hydroxyphenyl)pyruvate. Prephenate + NAD+ <=> 3-(4-Hydroxyphenyl)pyruvate + CO2 + NADH + H+ (R01728, EC 1.3.1.12). Catalysed by chorismate mutase / prephenate dehydrogenase: tyrA.
Step 3: 3-(4-Hydroxyphenyl)pyruvate <=> L-Tyrosine. L-Tyrosine + 2-Oxoglutarate <=> 3-(4-Hydroxyphenyl)pyruvate + L-Glutamate (R00734, EC 2.6.1.1, 2.6.1.57, 2.6.1.9). Catalysed by aspartate aminotransferase: QNM34_07625; histidinol-phosphate aminotransferase: hisC; aromatic-amino-acid transaminase: QNM34_20695.

Further reactions:
* Prephenate => L-Arogenate. Oxaloacetate + L-Arogenate <=> L-Aspartate + Prephenate (R01731, EC 2.6.1.57). Catalysed by aromatic-amino-acid transaminase: QNM34_20695.
* L-Arogenate => L-Phenylalanine. L-Arogenate <=> L-Phenylalanine + H2O + CO2 (R00691, EC 4.2.1.51, 4.2.1.91). Catalysed by cyclohexadienyl dehydratase: QNM34_20710; chorismate mutase / prephenate dehydratase: pheA.
* Shikimate <=> 3-Dehydroshikimate. Shikimate + PQQ <=> 3-Dehydroshikimate + PQQH2 (R02415, EC 1.1.5.8). Catalysed by quinate dehydrogenase (quinone): QNM34_09305.
* Quinate <=> 3-Dehydroquinate. Quinate + PQQ <=> PQQH2 + 3-Dehydroquinate (R01873, EC 1.1.5.8). Catalysed by quinate dehydrogenase (quinone): QNM34_09305.

Modules complete in this genome:
* Shikimate pathway, phosphoenolpyruvate + erythrose-4P => chorismate (M00022)
* Phenylalanine biosynthesis, chorismate => phenylpyruvate => phenylalanine (M00024)
* Tyrosine biosynthesis, chorismate => HPP => tyrosine (M00025)
